AGORA2 Paeniclostridium sordellii W3026: Ubiquinone and other terpenoid-quinone biosynthesis
Organism: Paeniclostridium sordellii W3026
15 reactions and 1 gene.
Reactions are grouped by the subsystem they have in other AGORA2 strains.

reaction | equation | compartment | EC | gene rule | PMID
Chorismate pyruvate lyase | chorismate → 4-hydroxybenzoate + Pyruvate | cytoplasm | 4.1.3.40 | - | -
Hydroxybenzoate octaprenyltransferase | 4-hydroxybenzoate + all-trans-Octaprenyl diphosphate → 3-Octaprenyl-4-hydroxybenzoate + Diphosphate | cytoplasm | 2.5.1.39 | - | -
Octaprenyl-hydroxybenzoate decarboxylase | 3-Octaprenyl-4-hydroxybenzoate + H+ → 2-Octaprenylphenol + CO2 | cytoplasm | 4.1.1.- | - | -
2-Octaprenylphenol hydroxylase (anaerobic) | 2-Octaprenylphenol + 2 ATP + 3 H2O + NAD+ → 2-Octaprenyl-6-hydroxyphenol + 2 ADP + 3 H+ + NADH + 2 phosphate | cytoplasm | - | - | -
2-octaprenyl-6-hydroxyphenol methylase | 2-Octaprenyl-6-hydroxyphenol + S-Adenosyl-L-methionine → 2-Octaprenyl-6-methoxyphenol + S-Adenosyl-L-homocysteine + H+ | cytoplasm | 2.1.1.222, 2.1.1.64 | - | -
2-octaprenyl-6-methoxyphenol hydroxylase (anaerobic) | 2-Octaprenyl-6-methoxyphenol + 2 ATP + 3 H2O + NAD+ → 2-Octaprenyl-6-methoxy-1,4-benzoquinol + 2 ADP + 3 H+ + NADH + 2 phosphate | cytoplasm | 1.14.13.- | - | -
2-Octaprenyl-6-methoxy-benzoquinol methylase | 2-Octaprenyl-6-methoxy-1,4-benzoquinol + S-Adenosyl-L-methionine → 2-Octaprenyl-3-methyl-6-methoxy- 1,4-benzoquinol + S-Adenosyl-L-homocysteine + H+ | cytoplasm | 2.1.1.201 | - | -
2-Octaprenyl-3-methyl-6-methoxy-1,4-benzoquinol hydroxylase (anaerobic) | 2-Octaprenyl-3-methyl-6-methoxy- 1,4-benzoquinol + 2 ATP + 3 H2O + NAD+ → 2-Octaprenyl-3-methyl-5-hydroxy-6-methoxy-1,4-benzoquinol + 2 ADP + 3 H+ + NADH + 2 phosphate | cytoplasm | 1.14.13.- | - | -
3-Dimethylubiquinonol 3-methyltransferase | 2-Octaprenyl-3-methyl-5-hydroxy-6-methoxy-1,4-benzoquinol + S-Adenosyl-L-methionine → S-Adenosyl-L-homocysteine + H+ + Ubiquinol-8 | cytoplasm | 2.1.1.64 | - | -
S-adenosylmethione:2-demthylmenaquinone methyltransferase (menaquinone 7), reversed | S-Adenosyl-L-homocysteine + H+ + Menaquinone 7 → 2-Demethylmenaquinone 7 + S-Adenosyl-L-methionine | cytoplasm | 2.1.1.163 | - | -
1,4-dihydroxy-2-naphthoate polyprenyltransferase | 2-Demethylmenaquinone 7 + CO2 + NADH + Diphosphate → 1,4-Dihydroxy-2-naphthoate + all-trans-Heptaprenyl diphosphate + NAD+ | cytoplasm | 2.5.1.74 | - | -
1,4-dihydroxy-2-naphthoate octaprenyltransferase | 1,4-Dihydroxy-2-naphthoate + H+ + all-trans-Octaprenyl diphosphate → 2-Demethylmenaquinol 8 + CO2 + Diphosphate | cytoplasm | 2.5.1.74 | - | -
S-adenosylmethione:2-demthylmenaquinole methyltransferase (menaquinone 8) | 2-Demethylmenaquinol 8 + S-Adenosyl-L-methionine → S-Adenosyl-L-homocysteine + H+ + Menaquinol 8 | cytoplasm | 2.1.1.163 | - | -
2-heptaprenyl-1,4-naphthoquinone methyltransferase (EC 2.1.1.163) | S-Adenosyl-L-methionine + Demethylphylloquinone ⇌ S-Adenosyl-L-homocysteine + H+ + phylloquinone | cytoplasm | 2.1.1.- | Paeniclostridium_sordellii_W3026__.RAST.CDS.2598 | -
S-adenosylmethione:2-demthylmenaquinone methyltransferase (menaquinone 8) | 2-Demethylmenaquinone 8 + S-Adenosyl-L-methionine → S-Adenosyl-L-homocysteine + H+ + Menaquinone 8 | cytoplasm | - | Paeniclostridium_sordellii_W3026__.RAST.CDS.2598 | -